One subsystem of EMBL GEMs Hymenobacter norwichensis DSM 15439, a genome-scale metabolic model of Hymenobacter norwichensis DSM 15439: 4 reactions and 2 genes.
The model file names no subsystems; reactions are grouped by the subsystem or pathway that their identifiers have in BiGG, VMH, KEGG or MetaCyc, so a group may be only a fragment of its pathway.

reaction | equation | compartment | EC | gene rule | PMID
3-hydroxyacyl-CoA dehydratase (3-hydroxyisobutyryl-CoA) (mitochondria) | H2O + 2-Methylprop-2-enoyl-CoA -> (S)-3-Hydroxyisobutyryl-CoA | cytosol | 4.2.1.17 | - | -
2 Methylprop 2 enoyl CoA  2 Methylbut 2 enoyl CoA | H2O + Trans-2-Methylbut-2-enoyl-CoA <-> (S)-3-Hydroxy-2-methylbutyryl-CoA | cytosol | 4.2.1.17 | - | -
3 hydroxyacyl CoA dehydrogenase  2 Methylacetoacetyl CoA | NAD+ + (S)-3-Hydroxy-2-methylbutyryl-CoA <-> H+ + NADH + 2-Methyl-3-acetoacetyl-CoA | cytosol | 1.1.1.35 | WP_022825432.1 | -
2-Methylacetyl-CoA thiolase | CoA + 2-Methyl-3-acetoacetyl-CoA -> Acetyl-CoA + Propanoyl-CoA | cytosol | 2.3.1.9 | WP_022825433.1 | -

Genes: WP_022825432.1, WP_022825433.1

Subsystem: Valine, leucine and isoleucine degradation